Organism: Solanum lycopersicum
Source: MapMan bin assignment (PLAZA 5.0)

Subgroup 1 (3):
SIZ1, Solyc06g010100.2, LOC101244877

Subgroup 2 (1):
LOC101262030

MapMan bin: Protein homeostasis > ubiquitin-proteasome system > ubiquitin-fold protein conjugation > SUMO conjugation (sumoylation) > SUMO E3 ligase activities
Identifier: 19.2.2.2.4
Parent bin: Protein homeostasis > ubiquitin-proteasome system > ubiquitin-fold protein conjugation > SUMO conjugation (sumoylation)
Child terms with annotated genes: Protein homeostasis > ubiquitin-proteasome system > ubiquitin-fold protein conjugation > SUMO conjugation (sumoylation) > SUMO E3 ligase activities > E3 ligase (SIZ1) (3); Protein homeostasis > ubiquitin-proteasome system > ubiquitin-fold protein conjugation > SUMO conjugation (sumoylation) > SUMO E3 ligase activities > E3 ligase (HPY2/NSE2) (1)
